Polypeptide chain elongation in Rhizorhabdus histidinilytica

Class: Protein biosynthesis. Proteins placed by automatic annotation (unreviewed entries).

Other members. Genes: efp (SAMN06295920_106246, A0A1T5E7Y0)
